16S rRNA modification in Herminiimonas arsenicoxydans

Genome GCA_000026125.1 (Betaproteobacteria); 11 of 16 orthologous groups present.

- RsmA, 16S rRNA A1518 and A1519 N6-dimethyltransferase RsmA/KsgA/DIM1 (COG0030; EC 2.1.1.182): HEAR0369 (CAL60593.1, 255 aa)
  adenosine(1518)/adenosine(1519) in 16S rRNA + 4 S-adenosyl-L-methionine = N(6)-dimethyladenosine(1518)/N(6)-dimethyladenosine(1519) in 16S rRNA + 4 S-adenosyl-L-homocysteine + 4 H(+)
- RsmB, 16S rRNA C967 or C1407 C5-methylase, RsmB/RsmF family (COG0144; EC 2.1.1.176): HEAR0133 (CAL60368.2, 453 aa), HEAR2474 (CAL62602.2, 418 aa)
  cytidine(967) in 16S rRNA + S-adenosyl-L-methionine = 5-methylcytidine(967) in 16S rRNA + S-adenosyl-L-homocysteine + H(+)
- RsmD, 16S rRNA G966 N2-methylase RsmD (COG0742; EC 2.1.1.171): HEAR2901 (CAL63015.1, 217 aa)
  guanosine(966) in 16S rRNA + S-adenosyl-L-methionine = N(2)-methylguanosine(966) in 16S rRNA + S-adenosyl-L-homocysteine + H(+)
- RsmE, 16S rRNA U1498 N3-methylase RsmE (COG1385; EC 2.1.1.193): HEAR0847 (CAL61035.1, 241 aa)
  uridine(1498) in 16S rRNA + S-adenosyl-L-methionine = N(3)-methyluridine(1498) in 16S rRNA + S-adenosyl-L-homocysteine + H(+)
- RsmG, 16S rRNA G527 N7-methylase RsmG (COG0357; EC 2.1.1.170): HEAR3417 (CAL63518.1, 218 aa)
  guanosine(527) in 16S rRNA + S-adenosyl-L-methionine = N(7)-methylguanosine(527) in 16S rRNA + S-adenosyl-L-homocysteine
- RmsH, 16S rRNA C1402 N4-methylase RsmH (COG0275; EC 2.1.1.199): HEAR2819 (CAL62933.1, 321 aa)
  cytidine(1402) in 16S rRNA + S-adenosyl-L-methionine = N(4)-methylcytidine(1402) in 16S rRNA + S-adenosyl-L-homocysteine + H(+)
- RsmI, 16S rRNA C1402 (ribose-2'-O) methylase RsmI (COG0313; EC 2.1.1.198): HEAR0174 (CAL60409.1, 298 aa), HEAR2082 (CAL62224.1, 250 aa)
  cytidine(1402) in 16S rRNA + S-adenosyl-L-methionine = 2'-O-methylcytidine(1402) in 16S rRNA + S-adenosyl-L-homocysteine + H(+)
- RimM, 16S rRNA maturation factor RimM (COG0806): HEAR0624 (CAL60823.1, 177 aa)
- RsuA, 16S rRNA U516 or 23S rRNA U2605 pseudouridylate synthase RsuA (COG1187; EC 5.4.99.19): HEAR1067 (CAL61246.1, 237 aa), HEAR1332 (CAL61505.1, 248 aa), HEAR1697 (CAL61854.1, 244 aa), HEAR2438 (CAL62568.1, 538 aa), HEAR2449 (CAL62578.1, 186 aa)
  uridine(516) in 16S rRNA = pseudouridine(516) in 16S rRNA
- YbeY, 16S rRNA maturation RNase YbeY (COG0319): HEAR0379 (CAL60602.1, 156 aa)
- RlmE, 16S rRNA U1369 methylase RlmE/FtsJ (COG0293): HEAR1169 (CAL61347.1, 214 aa)
Not found in this genome: RsmC (COG2813), IMP4 (COG2136), Nop10 (COG2260), Tsr3 (COG2042), GAR1 (COG3277)
